Organism: Elaeis guineensis
Source: MapMan bin assignment (PLAZA 5.0)

Genes assigned to this bin (4):
p5.00_sc00027_p0084, p5.00_sc00042_p0014, p5.00_sc00232_p0002, p5.00_sc00697_p0001

MapMan bin: Clade-specific metabolism > Brassicaceae > glucosinolate biosynthesis > gamma-glutamyl peptidase
Identifier: 30.1.1.7
Parent bin: Clade-specific metabolism > Brassicaceae > glucosinolate biosynthesis
